Clusters of the STRING functional association network
Organism: Microtetraspora glauca

DNA repair, and UvrD-like helicase C-terminal domain: GCA_001570385_00092; GCA_001570385_01094; GCA_001570385_02206; GCA_001570385_02589; GCA_001570385_02673; GCA_001570385_02744; GCA_001570385_03048; GCA_001570385_03173; GCA_001570385_03196; GCA_001570385_03198; GCA_001570385_03329; GCA_001570385_03726; GCA_001570385_03904; GCA_001570385_04281; GCA_001570385_04282; GCA_001570385_04283; GCA_001570385_04455; GCA_001570385_04678; GCA_001570385_05080; GCA_001570385_05344; GCA_001570385_05928; GCA_001570385_06427; GCA_001570385_06434; GCA_001570385_06435; GCA_001570385_06862; GCA_001570385_07521; GCA_001570385_08092; GCA_001570385_08222
Endodeoxyribonuclease complex, and Holliday junction helicase complex: GCA_001570385_00092; GCA_001570385_03196; GCA_001570385_03198; GCA_001570385_03329; GCA_001570385_03726; GCA_001570385_03904; GCA_001570385_04281; GCA_001570385_04282; GCA_001570385_04283; GCA_001570385_05344; GCA_001570385_06862
SOS response: GCA_001570385_00092; GCA_001570385_03196; GCA_001570385_03198; GCA_001570385_04281; GCA_001570385_04282; GCA_001570385_04283
Mixed, incl. UvrD-like helicase C-terminal domain, and DNA repair complex: GCA_001570385_01094; GCA_001570385_02589; GCA_001570385_02673; GCA_001570385_03048; GCA_001570385_03173; GCA_001570385_04455; GCA_001570385_06427; GCA_001570385_06434; GCA_001570385_06435; GCA_001570385_07521; GCA_001570385_08092
Mixed, incl. DNA repair complex, and Helicase and RNase D C-terminal: GCA_001570385_02589; GCA_001570385_03048; GCA_001570385_03173; GCA_001570385_06427; GCA_001570385_07521; GCA_001570385_08092
Mixed, incl. acetyl-CoA carboxylase complex, and Biotin carboxylase C-terminal domain: GCA_001570385_00404; GCA_001570385_00512; GCA_001570385_01189; GCA_001570385_01194; GCA_001570385_02033; GCA_001570385_02034; GCA_001570385_02035; GCA_001570385_02873; GCA_001570385_03081; GCA_001570385_03297; GCA_001570385_03298; GCA_001570385_04234; GCA_001570385_04235; GCA_001570385_04236; GCA_001570385_04466; GCA_001570385_04467; GCA_001570385_04468; GCA_001570385_04469; GCA_001570385_04470; GCA_001570385_04533; GCA_001570385_04552; GCA_001570385_04553; GCA_001570385_04557; GCA_001570385_04558; GCA_001570385_04559; GCA_001570385_06431; GCA_001570385_07093; GCA_001570385_08048; GCA_001570385_08049; GCA_001570385_08050; GCA_001570385_08051; GCA_001570385_08052; GCA_001570385_08065; GCA_001570385_08066; GCA_001570385_08067; GCA_001570385_08068; GCA_001570385_08069
PD-(D/E)XK nuclease superfamily, and UvrD/REP helicase N-terminal domain: GCA_001570385_01094; GCA_001570385_02673; GCA_001570385_04455; GCA_001570385_06434; GCA_001570385_06435
Mixed, incl. acetyl-CoA carboxylase complex, and Biotin carboxylase C-terminal domain: GCA_001570385_00404; GCA_001570385_00512; GCA_001570385_01189; GCA_001570385_01194; GCA_001570385_02033; GCA_001570385_02034; GCA_001570385_02035; GCA_001570385_02873; GCA_001570385_03081; GCA_001570385_03297; GCA_001570385_03298; GCA_001570385_04234; GCA_001570385_04235; GCA_001570385_04236; GCA_001570385_04466; GCA_001570385_04467; GCA_001570385_04468; GCA_001570385_04469; GCA_001570385_04470; GCA_001570385_04533; GCA_001570385_04552; GCA_001570385_04553; GCA_001570385_04557; GCA_001570385_04558; GCA_001570385_04559; GCA_001570385_06431; GCA_001570385_07093; GCA_001570385_08048; GCA_001570385_08049; GCA_001570385_08050; GCA_001570385_08051; GCA_001570385_08052
Mixed, incl. DNA-directed DNA polymerase, and Single-strand binding protein family: GCA_001570385_03177; GCA_001570385_03681; GCA_001570385_03709; GCA_001570385_03724; GCA_001570385_03985; GCA_001570385_04635; GCA_001570385_05324; GCA_001570385_06594; GCA_001570385_07524; GCA_001570385_07619; GCA_001570385_07634; GCA_001570385_07995
Mixed, incl. acetyl-CoA carboxylase complex, and Biotin carboxylase C-terminal domain: GCA_001570385_00404; GCA_001570385_00512; GCA_001570385_01189; GCA_001570385_01194; GCA_001570385_02033; GCA_001570385_02034; GCA_001570385_02035; GCA_001570385_02873; GCA_001570385_03081; GCA_001570385_03297; GCA_001570385_03298; GCA_001570385_04234; GCA_001570385_04235; GCA_001570385_04236; GCA_001570385_04466; GCA_001570385_04467; GCA_001570385_04468; GCA_001570385_04469; GCA_001570385_04470; GCA_001570385_04533; GCA_001570385_04552; GCA_001570385_04553; GCA_001570385_04557; GCA_001570385_04558; GCA_001570385_04559; GCA_001570385_06431; GCA_001570385_07093
DNA polymerase complex, and Helix-hairpin-helix motif: GCA_001570385_03709; GCA_001570385_03724; GCA_001570385_04635; GCA_001570385_06594; GCA_001570385_07524
acetyl-CoA carboxylase complex, and Biotin carboxylase C-terminal domain: GCA_001570385_00404; GCA_001570385_00512; GCA_001570385_01189; GCA_001570385_01194; GCA_001570385_02033; GCA_001570385_02034; GCA_001570385_02035; GCA_001570385_02873; GCA_001570385_03081; GCA_001570385_04234; GCA_001570385_04235; GCA_001570385_04236; GCA_001570385_04466; GCA_001570385_04533; GCA_001570385_04552; GCA_001570385_04553; GCA_001570385_04557; GCA_001570385_04558; GCA_001570385_04559; GCA_001570385_06431; GCA_001570385_07093
Mixed, incl. DNA ligase (ATP) activity, and Helix-hairpin-helix class 2 (Pol1 family) motifs: GCA_001570385_00087; GCA_001570385_03018; GCA_001570385_03021; GCA_001570385_03106; GCA_001570385_03387; GCA_001570385_03647; GCA_001570385_04055; GCA_001570385_04121; GCA_001570385_04220; GCA_001570385_04221; GCA_001570385_04259; GCA_001570385_04382; GCA_001570385_05156; GCA_001570385_06453; GCA_001570385_06454
DNA-directed DNA polymerase activity: GCA_001570385_00087; GCA_001570385_03647; GCA_001570385_04055; GCA_001570385_04382; GCA_001570385_05156
acetyl-CoA carboxylase complex, and D-ala D-ala ligase C-terminus: GCA_001570385_00404; GCA_001570385_00512; GCA_001570385_02033; GCA_001570385_02034; GCA_001570385_02035; GCA_001570385_03081; GCA_001570385_04466; GCA_001570385_04533; GCA_001570385_04557; GCA_001570385_04558; GCA_001570385_04559; GCA_001570385_06431; GCA_001570385_07093
DNA ligase (ATP) activity: GCA_001570385_03018; GCA_001570385_03021; GCA_001570385_04121; GCA_001570385_04259; GCA_001570385_06453; GCA_001570385_06454
Mixed, incl. DNA negative supercoiling activity, and Cell pole: GCA_001570385_03642; GCA_001570385_03643; GCA_001570385_03645; GCA_001570385_03648; GCA_001570385_03650; GCA_001570385_03651; GCA_001570385_03654; GCA_001570385_03655; GCA_001570385_03656; GCA_001570385_04448; GCA_001570385_04453
DNA negative supercoiling activity, and AAA domain: GCA_001570385_03642; GCA_001570385_03643; GCA_001570385_03645; GCA_001570385_03648; GCA_001570385_04448; GCA_001570385_04453
malonyl-CoA metabolic process, and Atrazine degradation: GCA_001570385_00404; GCA_001570385_03081; GCA_001570385_04558; GCA_001570385_06431; GCA_001570385_07093
Mixed, incl. Cell pole, and RNA 5-end processing: GCA_001570385_03650; GCA_001570385_03651; GCA_001570385_03654; GCA_001570385_03655; GCA_001570385_03656
AAA domain, and DNA replication, synthesis of RNA primer: GCA_001570385_01549; GCA_001570385_01786; GCA_001570385_03689; GCA_001570385_05454; GCA_001570385_06844
Mixed, incl. DNA-(apurinic or apyrimidinic site) endonuclease activity, and AP endonuclease family 2: GCA_001570385_00091; GCA_001570385_01768; GCA_001570385_02538; GCA_001570385_02539; GCA_001570385_02667; GCA_001570385_03550; GCA_001570385_03677; GCA_001570385_03946; GCA_001570385_04402; GCA_001570385_04441; GCA_001570385_04686; GCA_001570385_04704; GCA_001570385_08225
DNA-(apurinic or apyrimidinic site) endonuclease activity, and Mismatch base pair DNA N-glycosylase activity: GCA_001570385_00091; GCA_001570385_01768; GCA_001570385_02667; GCA_001570385_03550; GCA_001570385_04402; GCA_001570385_08225
AP endonuclease family 2, and Uracil DNA N-glycosylase activity: GCA_001570385_02538; GCA_001570385_02539; GCA_001570385_03677; GCA_001570385_03946; GCA_001570385_04441
Mixed, incl. Chromosome partition, and rRNA pseudouridine synthesis: GCA_001570385_00102; GCA_001570385_00103; GCA_001570385_00104; GCA_001570385_00105; GCA_001570385_00106; GCA_001570385_00109; GCA_001570385_00110; GCA_001570385_02321; GCA_001570385_02665; GCA_001570385_02882; GCA_001570385_04641; GCA_001570385_04710; GCA_001570385_05719; GCA_001570385_06256
Mixed, incl. Chromosome partition, and RNA pseudouridylate synthase: GCA_001570385_00104; GCA_001570385_00105; GCA_001570385_00106; GCA_001570385_00109; GCA_001570385_00110; GCA_001570385_02665
Mixed, incl. Tyrosine-based site-specific recombinase activity, and AAA domain: GCA_001570385_00102; GCA_001570385_00103; GCA_001570385_02321; GCA_001570385_02882; GCA_001570385_04710; GCA_001570385_05719
Mixed, incl. Cell cycle, and Penicillin binding: GCA_001570385_00004; GCA_001570385_00005; GCA_001570385_00006; GCA_001570385_00007; GCA_001570385_00008; GCA_001570385_00022; GCA_001570385_00023; GCA_001570385_00587; GCA_001570385_01017; GCA_001570385_01026; GCA_001570385_01231; GCA_001570385_01245; GCA_001570385_01306; GCA_001570385_01319; GCA_001570385_01320; GCA_001570385_01322; GCA_001570385_01501; GCA_001570385_01778; GCA_001570385_02128; GCA_001570385_02130; GCA_001570385_02680; GCA_001570385_02967; GCA_001570385_03657; GCA_001570385_03658; GCA_001570385_03674; GCA_001570385_03746; GCA_001570385_04027; GCA_001570385_04028; GCA_001570385_04029; GCA_001570385_04030; GCA_001570385_04031; GCA_001570385_04032; GCA_001570385_04033; GCA_001570385_04034; GCA_001570385_04035; GCA_001570385_04036; GCA_001570385_04037; GCA_001570385_04038; GCA_001570385_04105; GCA_001570385_04148; GCA_001570385_04288; GCA_001570385_04303; GCA_001570385_04333; GCA_001570385_04334; GCA_001570385_04335; GCA_001570385_04336; GCA_001570385_04337; GCA_001570385_05303; GCA_001570385_05320; GCA_001570385_05346; GCA_001570385_05725; GCA_001570385_05857; GCA_001570385_06206; GCA_001570385_06207; GCA_001570385_06208; GCA_001570385_06318; GCA_001570385_07319; GCA_001570385_07528; GCA_001570385_07722; GCA_001570385_08047
Cell cycle, and Penicillin binding: GCA_001570385_00004; GCA_001570385_00005; GCA_001570385_00006; GCA_001570385_00007; GCA_001570385_00008; GCA_001570385_00022; GCA_001570385_00023; GCA_001570385_00587; GCA_001570385_01017; GCA_001570385_01026; GCA_001570385_01231; GCA_001570385_01245; GCA_001570385_01306; GCA_001570385_01319; GCA_001570385_01320; GCA_001570385_01322; GCA_001570385_01501; GCA_001570385_01778; GCA_001570385_02128; GCA_001570385_02130; GCA_001570385_02680; GCA_001570385_03657; GCA_001570385_03658; GCA_001570385_03674; GCA_001570385_04027; GCA_001570385_04028; GCA_001570385_04029; GCA_001570385_04030; GCA_001570385_04031; GCA_001570385_04032; GCA_001570385_04033; GCA_001570385_04034; GCA_001570385_04035; GCA_001570385_04036; GCA_001570385_04037; GCA_001570385_04038; GCA_001570385_04105; GCA_001570385_04148; GCA_001570385_04303; GCA_001570385_04333; GCA_001570385_04334; GCA_001570385_04335; GCA_001570385_04336; GCA_001570385_04337; GCA_001570385_05320; GCA_001570385_05725; GCA_001570385_05857; GCA_001570385_06318; GCA_001570385_07319; GCA_001570385_07528; GCA_001570385_07722; GCA_001570385_08047
Cell cycle, and Penicillin binding protein transpeptidase domain: GCA_001570385_00004; GCA_001570385_00008; GCA_001570385_00022; GCA_001570385_00023; GCA_001570385_00587; GCA_001570385_01017; GCA_001570385_01026; GCA_001570385_01306; GCA_001570385_01319; GCA_001570385_01320; GCA_001570385_01501; GCA_001570385_01778; GCA_001570385_02128; GCA_001570385_02680; GCA_001570385_03674; GCA_001570385_04027; GCA_001570385_04028; GCA_001570385_04029; GCA_001570385_04030; GCA_001570385_04031; GCA_001570385_04032; GCA_001570385_04033; GCA_001570385_04034; GCA_001570385_04035; GCA_001570385_04036; GCA_001570385_04037; GCA_001570385_04038; GCA_001570385_04105; GCA_001570385_04303; GCA_001570385_04333; GCA_001570385_04334; GCA_001570385_04335; GCA_001570385_04336; GCA_001570385_04337; GCA_001570385_05320; GCA_001570385_05725; GCA_001570385_05857; GCA_001570385_06318; GCA_001570385_07319; GCA_001570385_07528; GCA_001570385_08047
Cell shape, and Penicillin binding protein transpeptidase domain: GCA_001570385_00008; GCA_001570385_00022; GCA_001570385_00023; GCA_001570385_00587; GCA_001570385_01017; GCA_001570385_01026; GCA_001570385_01306; GCA_001570385_01501; GCA_001570385_01778; GCA_001570385_02128; GCA_001570385_02680; GCA_001570385_03674; GCA_001570385_04030; GCA_001570385_04031; GCA_001570385_04032; GCA_001570385_04033; GCA_001570385_04034; GCA_001570385_04035; GCA_001570385_04036; GCA_001570385_04037; GCA_001570385_04038; GCA_001570385_04303; GCA_001570385_04333; GCA_001570385_04334; GCA_001570385_04335; GCA_001570385_04336; GCA_001570385_04337; GCA_001570385_05320; GCA_001570385_05725; GCA_001570385_05857; GCA_001570385_06318; GCA_001570385_07319
Cell shape, and Alanine biosynthetic process: GCA_001570385_00023; GCA_001570385_00587; GCA_001570385_01017; GCA_001570385_01026; GCA_001570385_01501; GCA_001570385_02680; GCA_001570385_04030; GCA_001570385_04031; GCA_001570385_04032; GCA_001570385_04033; GCA_001570385_04034; GCA_001570385_04035; GCA_001570385_04036; GCA_001570385_04037; GCA_001570385_04038; GCA_001570385_05320; GCA_001570385_07319
